# Carbon fixation pathways in prokaryotes - Pyramidobacter piscolens
KEGG pathway ppio00720
Organism: Pyramidobacter piscolens (Prokaryotes > Bacteria > Synergistota > Pyramidobacter)
Genes are placed on KEGG's reference pathway by orthology. The organism may not use every step.
Class: Metabolism > Energy metabolism

## Reactions
(S)-Methylmalonyl-CoA => (R)-Methylmalonyl-CoA. (R)-Methylmalonyl-CoA <=> (S)-Methylmalonyl-CoA (R02765, EC 5.1.99.1). Catalysed by methylmalonyl-CoA/ethylmalonyl-CoA epimerase: CE91St28_17860.
(R)-Methylmalonyl-CoA <=> Succinyl-CoA (R00833, EC 5.4.99.2). Catalysed by methylmalonyl-CoA mutase: CE91St28_02120, CE91St28_02130.
Succinate <=> Fumarate. Quinone + Succinate <=> Hydroquinone + Fumarate (R02164, EC 1.3.5.1). Catalysed by succinate dehydrogenase flavoprotein subunit: CE91St28_07080; succinate dehydrogenase iron-sulfur subunit: CE91St28_07070.
Fumarate <=> (S)-Malate. (S)-Malate <=> Fumarate + H2O (R01082, EC 4.2.1.2). Catalysed by fumarate hydratase, class II: fumC (CE91St28_12840).
Acetoacetyl-CoA => Acetyl-CoA. 2 Acetyl-CoA <=> CoA + Acetoacetyl-CoA (R00238, EC 2.3.1.9). Catalysed by acetyl-CoA C-acetyltransferase: thlA (CE91St28_23540).
Acetyl-CoA => Pyruvate. 2 Reduced ferredoxin + Acetyl-CoA + CO2 + 2 H+ <=> 2 Oxidized ferredoxin + Pyruvate + CoA (R01196, EC 1.2.7.1, 1.2.7.11). Catalysed by pyruvate ferredoxin oxidoreductase alpha subunit: CE91St28_02020; pyruvate ferredoxin oxidoreductase beta subunit: CE91St28_02010; pyruvate ferredoxin oxidoreductase delta subunit: CE91St28_02030; pyruvate ferredoxin oxidoreductase gamma subunit: CE91St28_02040; 2-oxoglutarate/2-oxoacid ferredoxin oxidoreductase subunit alpha: CE91St28_16490, CE91St28_18240; 2-oxoglutarate/2-oxoacid ferredoxin oxidoreductase subunit beta: CE91St28_16480, CE91St28_18230; pyruvate-ferredoxin/flavodoxin oxidoreductase: CE91St28_16520, nifJ2 (CE91St28_19360).
Acetyl-CoA => Pyruvate. Pyruvate + CoA + Oxidized flavodoxin <=> Acetyl-CoA + CO2 + Reduced flavodoxin (R10866, EC 1.2.8.1). Catalysed by pyruvate-ferredoxin/flavodoxin oxidoreductase: CE91St28_16520, nifJ2.
Pyruvate => Phosphoenolpyruvate. ATP + Pyruvate + H2O <=> AMP + Phosphoenolpyruvate + Orthophosphate (R00199, EC 2.7.9.2). Catalysed by pyruvate, water dikinase: CE91St28_16760.
Pyruvate => Oxaloacetate. ATP + Pyruvate + HCO3- <=> ADP + Orthophosphate + Oxaloacetate (R00344, EC 6.4.1.1). Catalysed by pyruvate carboxylase subunit B: CE91St28_02080, CE91St28_17380.
Succinyl-CoA => 2-Oxoglutarate. 2 Reduced ferredoxin + Succinyl-CoA + CO2 + 2 H+ <=> 2 Oxidized ferredoxin + 2-Oxoglutarate + CoA (R01197, EC 1.2.7.11, 1.2.7.3). Catalysed by 2-oxoglutarate/2-oxoacid ferredoxin oxidoreductase subunit alpha: CE91St28_16490, CE91St28_18240; 2-oxoglutarate/2-oxoacid ferredoxin oxidoreductase subunit beta: CE91St28_16480, CE91St28_18230; 2-oxoglutarate ferredoxin oxidoreductase subunit delta: CE91St28_16500, CE91St28_18250; 2-oxoglutarate ferredoxin oxidoreductase subunit gamma: CE91St28_16470, CE91St28_18220.
Formate + Tetrahydrofolate => 10-Formyltetrahydrofolate. Tetrahydrofolate + Formate + ATP <=> ADP + Orthophosphate + 10-Formyltetrahydrofolate (R00943, EC 6.3.4.3). Catalysed by formate--tetrahydrofolate ligase: CE91St28_04140.
10-Formyltetrahydrofolate => 5,10-Methenyltetrahydrofolate. 5,10-Methenyltetrahydrofolate + H2O <=> 10-Formyltetrahydrofolate + H+ (R01655, EC 3.5.4.9). Catalysed by methylenetetrahydrofolate dehydrogenase (NADP+) / methenyltetrahydrofolate cyclohydrolase: folD (CE91St28_04120); methenyltetrahydrofolate cyclohydrolase: fchA (CE91St28_04130), CE91St28_23710.
5,10-Methenyltetrahydrofolate => 5,10-Methylenetetrahydrofolate. 5,10-Methylenetetrahydrofolate + NADP+ <=> 5,10-Methenyltetrahydrofolate + NADPH (R01220, EC 1.5.1.5). Catalysed by methylenetetrahydrofolate dehydrogenase (NADP+) / methenyltetrahydrofolate cyclohydrolase: folD.
5,10-Methylenetetrahydrofolate => 5-Methyltetrahydrofolate. 5-Methyltetrahydrofolate + NAD+ <=> 5,10-Methylenetetrahydrofolate + NADH + H+ (R07168, EC 1.5.1.54). Catalysed by methylenetetrahydrofolate reductase (NADH): metF (CE91St28_10390).
Acetyl phosphate <=> Acetate. ATP + Acetate <=> ADP + Acetyl phosphate (R00315, EC 2.7.2.1). Catalysed by acetate kinase: ackA (CE91St28_18490).
